A KEGG organism pathway
Organism: Streptomyces solicamelliae (Prokaryotes > Bacteria > Actinomycetota > Streptomyces)
Derived from the reference map by orthology, which does not show that the pathway is active here.

Reaction sequence 1:
(1) D-Fructose 6-phosphate <=> D-Mannose 6-phosphate. D-Mannose 6-phosphate <=> D-Fructose 6-phosphate (R00772, EC 5.3.1.8). Catalysed by mannose-6-phosphate isomerase: manA (ABZO31_12675).
(2) D-Mannose 6-phosphate <=> D-Mannose 1-phosphate (R01818, EC 5.4.2.8). Catalysed by phosphomannomutase: ABZO31_12690, ABZO31_20825; mannose-1-phosphate guanylyltransferase / phosphomannomutase: ABZO31_04355.
(3) D-Mannose 1-phosphate => GDP-mannose. GTP + D-Mannose 1-phosphate <=> Diphosphate + GDP-mannose (R00885, EC 2.7.7.13). Catalysed by mannose-1-phosphate guanylyltransferase: ABZO31_12740; mannose-1-phosphate guanylyltransferase / phosphomannomutase: ABZO31_04355.

Reaction sequence 2:
(1) GDP-mannose => GDP-4-dehydro-6-deoxy-D-mannose. GDP-mannose <=> GDP-4-dehydro-6-deoxy-D-mannose + H2O (R00888, EC 4.2.1.47). Catalysed by GDPmannose 4,6-dehydratase: gmd (ABZO31_04635), gmd (ABZO31_29675).
(2) GDP-4-dehydro-6-deoxy-D-mannose => GDP-L-fucose. GDP-L-fucose + NADP+ <=> GDP-4-dehydro-6-deoxy-D-mannose + NADPH + H+ (R05692, EC 1.1.1.271). Catalysed by GDP-L-fucose synthase: ABZO31_29680.

Further reactions:
* D-Fructose => D-Fructose 6-phosphate. ATP + D-Fructose <=> ADP + D-Fructose 6-phosphate (R00760, EC 2.7.1.4). Catalysed by fructokinase: ABZO31_07320.
* D-Fructose 6-phosphate => D-Fructose 1,6-bisphosphate. ATP + D-Fructose 6-phosphate <=> ADP + D-Fructose 1,6-bisphosphate (R00756, EC 2.7.1.11). Catalysed by ATP-dependent phosphofructokinase / diphosphate-dependent phosphofructokinase: ABZO31_03735, ABZO31_08355, ABZO31_23320.
* D-Fructose 1,6-bisphosphate => D-Fructose 6-phosphate. D-Fructose 1,6-bisphosphate + H2O <=> D-Fructose 6-phosphate + Orthophosphate (R00762, EC 3.1.3.11). Catalysed by fructose-1,6-bisphosphatase II: glpX (ABZO31_21635).
* D-Fructose 6-phosphate <=> D-Fructose 1,6-bisphosphate. Diphosphate + D-Fructose 6-phosphate <=> Orthophosphate + D-Fructose 1,6-bisphosphate (R00764, EC 2.7.1.90). Catalysed by ATP-dependent phosphofructokinase / diphosphate-dependent phosphofructokinase: ABZO31_03735, ABZO31_08355, ABZO31_23320.
* D-Fructose 1,6-bisphosphate <=> D-Glyceraldehyde 3-phosphate. D-Fructose 1,6-bisphosphate <=> Glycerone phosphate + D-Glyceraldehyde 3-phosphate (R01068, EC 4.1.2.13). Catalysed by fructose-bisphosphate aldolase, class II: ABZO31_15030, fbaA (ABZO31_17835).
* D-Glyceraldehyde 3-phosphate <=> Glycerone phosphate (R01015, EC 5.3.1.1). Catalysed by triosephosphate isomerase (TIM): tpiA (ABZO31_07270).
* D-Fructose 1-phosphate <=> Glycerone phosphate + D-Glyceraldehyde (R02568, EC 4.1.2.13). Catalysed by fructose-bisphosphate aldolase, class II: ABZO31_15030, fbaA.
* alpha-D-Glucose <=> D-Fructose (R00878, EC 5.3.1.5). Catalysed by xylose isomerase: xylA (ABZO31_01465).
* D-Allose 6-phosphate <=> D-Allulose 6-phosphate (R09030, EC 5.3.1.6). Catalysed by ribose 5-phosphate isomerase B: ABZO31_10860.
* L-Fucose => L-Fucono-1,5-lactone. L-Fucose + NAD+ <=> L-Fucono-1,5-lactone + NADH + H+ (R08926, EC 1.1.1.122). Catalysed by D-threo-aldose 1-dehydrogenase: ABZO31_02375.
* D-Mannitol 1-phosphate <=> Mannitol. D-Mannitol 1-phosphate + H2O <=> Mannitol + Orthophosphate (R02167, EC 3.1.3.22). Catalysed by mannitol-1-/sugar-/sorbitol-6-phosphatase: ABZO31_09560.

The pathway described above: Fructose and mannose metabolism - Streptomyces solicamelliae
KEGG pathway ssoc00051
Class: Metabolism > Carbohydrate metabolism

Modules complete in this genome:
* GDP-L-Fuc biosynthesis, GDP-Man => GDP-L-Fuc (M01016)
* GDP-Man biosynthesis, Fru-6P => GDP-Man (M01000)
